Pathway: Glycine, serine and threonine metabolism - Pseudomonas serboccidentalis
KEGG pathway plis00260
Organism: Pseudomonas serboccidentalis (Prokaryotes > Bacteria > other Gammaproteobacteria > Pseudomonas)
Derived from the reference map by orthology, which does not show that the pathway is active here.
Only part of this genome's gene assignments is listed here.
Class: Metabolism > Amino acid metabolism

Betaine degradation, bacteria, betaine => pyruvate (module M00975, complete in this genome)
1. Betaine => N,N-Dimethylglycine. Betaine + NADH + H+ + Oxygen <=> N,N-Dimethylglycine + NAD+ + Formaldehyde + H2O (R13016, EC 1.14.13.251). Catalysed by glycine betaine monooxygenase A: gbcA (NN484_04400); glycine betaine monooxygenase B: gbcB (NN484_04395).
2. N,N-Dimethylglycine => Sarcosine. N,N-Dimethylglycine + 2 Oxidized ferredoxin + H2O <=> Sarcosine + Formaldehyde + 2 Reduced ferredoxin + 2 H+ (R13028, EC 1.5.7.3). Catalysed by N,N-dimethylglycine/sarcosine dehydrogenase: dgcA (NN484_04420); N,N-dimethylglycine/sarcosine dehydrogenase ferredoxin subunit: dgcB (NN484_04415).
3. Sarcosine => Glycine. Sarcosine + 2 Oxidized ferredoxin + H2O <=> Glycine + Formaldehyde + 2 Reduced ferredoxin + 2 H+ (R13029, EC 1.5.7.3). Catalysed by N,N-dimethylglycine/sarcosine dehydrogenase: dgcA; N,N-dimethylglycine/sarcosine dehydrogenase ferredoxin subunit: dgcB.
4. Glycine <=> L-Serine. Reaction R00945.
5. L-Serine => Pyruvate. L-Serine <=> Pyruvate + Ammonia (R00220, EC 4.3.1.17, 4.3.1.19). Catalysed by L-serine dehydratase: NN484_01210; threonine dehydratase: ilvA (NN484_05195).

Serine biosynthesis, glycerate-3P => serine (module M00020, complete in this genome)
1. 3-Phospho-D-glycerate <=> 3-Phosphonooxypyruvate. 3-Phospho-D-glycerate + NAD+ <=> 3-Phosphonooxypyruvate + NADH + H+ (R01513, EC 1.1.1.95). Catalysed by D-3-phosphoglycerate dehydrogenase / 2-oxoglutarate reductase: serA (NN484_05225).
2. 3-Phosphonooxypyruvate <=> O-Phospho-L-serine. O-Phospho-L-serine + 2-Oxoglutarate <=> 3-Phosphonooxypyruvate + L-Glutamate (R04173, EC 2.6.1.52). Catalysed by phosphoserine aminotransferase: serC (NN484_16695).
3. O-Phospho-L-serine => L-Serine. O-Phospho-L-serine + H2O <=> L-Serine + Orthophosphate (R00582, EC 3.1.3.3). Catalysed by phosphoserine phosphatase: serB (NN484_19545); phosphoserine / homoserine phosphotransferase: thrH (NN484_10585).

Glycine cleavage system (module M00621, complete in this genome)
1. Glycine + Lipoylprotein <=> [Protein]-S8-aminomethyldihydrolipoyllysine + CO2 (R03425, EC 1.4.4.2). Catalysed by glycine cleavage system P protein (glycine dehydrogenase): gcvP (NN484_05405), gcvP (NN484_14960).
2. [Protein]-S8-aminomethyldihydrolipoyllysine + Tetrahydrofolate <=> Dihydrolipoylprotein + 5,10-Methylenetetrahydrofolate + Ammonia (R04125, EC 2.1.2.10). Catalysed by glycine cleavage system T protein (aminomethyltransferase): gcvT (NN484_05420), gcvT (NN484_14970).
3. Dihydrolipoylprotein => Lipoylprotein. Dihydrolipoylprotein + NAD+ <=> Lipoylprotein + NADH + H+ (R03815, EC 1.8.1.4). Catalysed by dihydrolipoyl dehydrogenase: lpdA (NN484_06665), lpdA (NN484_18720), lpdA (NN484_21255).
4. From the substrate of step 2: Glycine + Tetrahydrofolate => Ammonia + 5,10-Methylenetetrahydrofolate. Glycine + Tetrahydrofolate + NAD+ <=> 5,10-Methylenetetrahydrofolate + Ammonia + CO2 + NADH + H+ (R01221, EC 1.4.1.27). Catalysed by glycine cleavage system P protein (glycine dehydrogenase): gcvP; dihydrolipoyl dehydrogenase: lpdA; glycine cleavage system T protein (aminomethyltransferase): gcvT; glycine cleavage system H protein: gcvH (NN484_05415), gcvH (NN484_14955).

Threonine biosynthesis, aspartate => homoserine => threonine (module M00018, partly present)
1. L-Aspartate => 4-Phospho-L-aspartate. Reaction R00480.
2. 4-Phospho-L-aspartate => L-Aspartate 4-semialdehyde. L-Aspartate 4-semialdehyde + Orthophosphate + NADP+ <=> 4-Phospho-L-aspartate + NADPH + H+ (R02291, EC 1.2.1.11). Catalysed by aspartate-semialdehyde dehydrogenase: asd (NN484_17800).
3. L-Aspartate 4-semialdehyde <=> L-Homoserine. Reaction R01773 or R01775.
4. L-Homoserine => O-Phospho-L-homoserine. ATP + L-Homoserine <=> ADP + O-Phospho-L-homoserine (R01771, EC 2.7.1.39). Catalysed by phosphoserine / homoserine phosphotransferase: thrH.
5. O-Phospho-L-homoserine => L-Threonine. O-Phospho-L-homoserine + H2O <=> L-Threonine + Orthophosphate (R01466, EC 4.2.3.1). Catalysed by threonine synthase: thrC (NN484_01730).

Further reactions
  Choline => Betaine aldehyde. Choline + Acceptor <=> Betaine aldehyde + Reduced acceptor (R01025, EC 1.1.99.1). Catalysed by choline dehydrogenase: betA (NN484_04525).
  Aminoacetone => Methylglyoxal. Aminoacetone + H2O + Oxygen <=> Methylglyoxal + Ammonia + Hydrogen peroxide (R02529, EC 1.4.3.4). Catalysed by monoamine oxidase: NN484_04710.
  L-Allothreonine => L-2-Amino-3-oxobutanoic acid. L-Allothreonine + NADP+ <=> L-2-Amino-3-oxobutanoic acid + NADPH + H+ (R10851, EC 1.1.1.381). Catalysed by 3-hydroxy acid dehydrogenase / malonic semialdehyde reductase: NN484_19835.
  L-Threonine => 2-Oxobutanoate. L-Threonine <=> 2-Oxobutanoate + Ammonia (R00996, EC 4.3.1.19). Catalysed by threonine dehydratase: ilvA.
  L-Serine => Phosphatidylserine. CDP-diacylglycerol + L-Serine <=> CMP + Phosphatidylserine (R01800, EC 2.7.8.8). Catalysed by CDP-diacylglycerol---serine O-phosphatidyltransferase: pssA (NN484_25725); CDP-diacylglycerol---serine O-phosphatidyltransferase: pssA (NN484_11820).
  L-Serine => L-Tryptophan. L-Serine + Indoleglycerol phosphate <=> L-Tryptophan + D-Glyceraldehyde 3-phosphate + H2O (R02722, EC 4.2.1.20). Catalysed by tryptophan synthase alpha chain: trpA (NN484_07380).
  D-Glycerate <=> Hydroxypyruvate. D-Glycerate + NAD+ <=> Hydroxypyruvate + NADH + H+ (R01388, EC 1.1.1.81). Catalysed by glyoxylate/hydroxypyruvate/2-ketogluconate reductase: NN484_01275.
  D-Glycerate <=> Hydroxypyruvate. D-Glycerate + NADP+ <=> Hydroxypyruvate + NADPH + H+ (R01392, EC 1.1.1.79, 1.1.1.81). Catalysed by glyoxylate/hydroxypyruvate/2-ketogluconate reductase: NN484_01275.
  2-Phospho-D-glycerate <=> 3-Phospho-D-glycerate (R01518, EC 5.4.2.12). Catalysed by 2,3-bisphosphoglycerate-independent phosphoglycerate mutase: gpmI (NN484_13950).

Modules complete in this genome
  Serine biosynthesis, glycerate-3P => serine (M00020)
  Glycine cleavage system (M00621)
  Betaine degradation, bacteria, betaine => pyruvate (M00975)
